1,4-dihydroxy-2-naphthoate biosynthesis in Chryseobacterium artocarpi

Class: Quinol/quinone metabolism. Proteins placed by automatic annotation (unreviewed entries).

Sub-pathway: 1,4-dihydroxy-2-naphthoate from chorismate
Step 2 of 7: 2-succinyl-5-enolpyruvyl-6-hydroxy-3-cyclohexene-1-carboxylic-acid synthase (EC 2.2.1.9). Genes: menD (BBI01_18390, A0A1B8ZA87)
  isochorismate + 2-oxoglutarate + H(+) = 5-enolpyruvoyl-6-hydroxy-2-succinyl-cyclohex-3-ene-1-carboxylate + CO2 [RHEA:25593]
Step 6 of 7: 1,4-dihydroxy-2-naphthoyl-CoA synthase (EC 4.1.3.36). Genes: menB (BBI01_07780, A0A1B8ZKI8)
  2-succinylbenzoyl-CoA + H(+) = 1,4-dihydroxy-2-naphthoyl-CoA + H2O [RHEA:26562]
